Organism: Lonicera japonica
Source: MapMan bin assignment (PLAZA 5.0)

Large subunit delta (1):
Lj5A151T51

Large subunit beta (2):
Lj8C83G8, Lj8C83T9

Medium subunit mu (2):
Lju99C11G6, Lj2A242T76

Small subunit sigma (1):
Lj5A196T51

MapMan bin: Vesicle trafficking > post-Golgi trafficking > clathrin coated vesicle (CCV) machinery > AP-3 cargo adaptor complex
Identifier: 22.3.1.4
Parent bin: Vesicle trafficking > post-Golgi trafficking > clathrin coated vesicle (CCV) machinery
Child terms with annotated genes: Vesicle trafficking > post-Golgi trafficking > clathrin coated vesicle (CCV) machinery > AP-3 cargo adaptor complex > large subunit delta (AP3D) (1); Vesicle trafficking > post-Golgi trafficking > clathrin coated vesicle (CCV) machinery > AP-3 cargo adaptor complex > large subunit beta (AP3B) (2); Vesicle trafficking > post-Golgi trafficking > clathrin coated vesicle (CCV) machinery > AP-3 cargo adaptor complex > medium subunit mu (AP3M) (2); Vesicle trafficking > post-Golgi trafficking > clathrin coated vesicle (CCV) machinery > AP-3 cargo adaptor complex > small subunit sigma (AP3S) (1)
